Organism: Chryseobacterium aquaticum. Proteins placed by automatic annotation (unreviewed entries).

Sub-pathway: 5-aminolevulinate from L-glutamyl-tRNA(Glu)
Step 1 of 2: glutamyl-tRNA reductase (EC 1.2.1.70). Genes: hemA (AR438_02985, A0A0Q3KBM3)
  (S)-4-amino-5-oxopentanoate + tRNA(Glu) + NADP(+) = L-glutamyl-tRNA(Glu) + NADPH + H(+) [RHEA:12344]
Step 2 of 2: glutamate-1-semialdehyde 2,1-aminomutase (EC 5.4.3.8). Genes: hemL (AR438_15365, A0A0Q3HP43)
  (S)-4-amino-5-oxopentanoate = 5-aminolevulinate [RHEA:14265]

Sub-pathway: coproporphyrinogen-III from 5-aminolevulinate
Step 1 of 4: porphobilinogen synthase (EC 4.2.1.24). Genes: AR438_00370 (A0A0Q3HYA8)
  2 5-aminolevulinate = porphobilinogen + 2 H2O + H(+) [RHEA:24064]
Step 4 of 4: uroporphyrinogen decarboxylase (EC 4.1.1.37). Genes: hemE (AR438_02960, A0A0Q3PBZ1)
  uroporphyrinogen III + 4 H(+) = coproporphyrinogen III + 4 CO2 [RHEA:19865]

Sub-pathway: protoporphyrinogen-IX from coproporphyrinogen-III (AdoMet route)
Step 1 of 1: coproporphyrinogen dehydrogenase (EC 1.3.98.3). Genes: AR438_10270 (A0A0Q3LS43)
  coproporphyrinogen III + 2 S-adenosyl-L-methionine = protoporphyrinogen IX + 2 5'-deoxyadenosine + 2 L-methionine + 2 CO2 [RHEA:15425]

Sub-pathway: protoporphyrin-IX from protoporphyrinogen-IX
Step 1 of 1. Genes: AR438_12565 (A0A0Q3P5W9)
  protoporphyrinogen IX + 3 A = protoporphyrin IX + 3 AH2 [RHEA:62000]

Pathway: protoporphyrin-IX biosynthesis (porphyrin-containing compound metabolism) in Chryseobacterium aquaticum.
